EMBL GEMs Pleomorphomonas koreensis DSM 23070: Tyrosine, Tryptophan, and Phenylalanine Metabolism
Organism: Pleomorphomonas koreensis DSM 23070
21 reactions and 30 genes.
The model file names no subsystems; reactions are grouped by the subsystem or pathway that their identifiers have in BiGG, VMH, KEGG or MetaCyc, so a group may be only a fragment of its pathway.

- D-Erythrose 4-phosphate + H2O + Phosphoenolpyruvate -> 2-Dehydro-3-deoxy-D-arabino-heptonate 7-phosphate + Phosphate in the cytosol. 3-deoxy-D-arabino-heptulosonate 7-phosphate synthetase (EC 2.5.1.54), encoded by WP_026783739.1.
- 2-Dehydro-3-deoxy-D-arabino-heptonate 7-phosphate -> 3-Dehydroquinate + Phosphate in the cytosol. 3-dehydroquinate synthase (EC 4.2.3.4), encoded by WP_026783238.1.
- 3-Dehydroquinate -> 3-Dehydroshikimate + H2O in the cytosol. 3-dehydroquinate dehydratase, irreversible (EC 4.2.1.10), encoded by WP_026783440.1.
- 3-Dehydroshikimate + H+ + NADPH <-> NADP+ + Shikimate in the cytosol. Shikimate dehydrogenase (EC 1.1.1.282), encoded by WP_026782077.1 or WP_026783013.1 or WP_026785136.1.
- ATP + Shikimate -> ADP + H+ + Shikimate 5-phosphate in the cytosol. Shikimate kinase (EC 2.7.1.71), encoded by WP_053239718.1.
- Phosphoenolpyruvate + Shikimate 5-phosphate <-> 5-O-(1-Carboxyvinyl)-3-phosphoshikimate + Phosphate in the cytosol. 3-phosphoshikimate 1-carboxyvinyltransferase (EC 2.5.1.19), encoded by WP_053240115.1.
- 5-O-(1-Carboxyvinyl)-3-phosphoshikimate -> Chorismate + Phosphate in the cytosol. Chorismate synthase (EC 4.2.3.5), encoded by WP_026783194.1.
- Chorismate + L-Glutamine -> Anthranilate + L-Glutamate + H+ + Pyruvate in the cytosol. Anthranilate synthase (EC 4.1.3.27), encoded by WP_026782489.1 or WP_026783639.1 or (WP_026783638.1 and WP_026783639.1).
- Anthranilate + 5-Phospho-alpha-D-ribose 1-diphosphate -> Diphosphate + N-(5-Phospho-D-ribosyl)anthranilate in the cytosol. Anthranilate phosphoribosyltransferase (EC 2.4.2.18), encoded by WP_026783087.1 or WP_026783639.1.
- N-(5-Phospho-D-ribosyl)anthranilate -> 1-(2-Carboxyphenylamino)-1-deoxy-D-ribulose 5-phosphate in the cytosol. Phosphoribosylanthranilate isomerase (irreversible) (EC 5.3.1.24), encoded by WP_026785034.1.
- 1-(2-Carboxyphenylamino)-1-deoxy-D-ribulose 5-phosphate + H+ -> C'-(3-Indolyl)-glycerol 3-phosphate + CO2 + H2O in the cytosol. Indole-3-glycerol-phosphate synthase (EC 4.1.1.48), encoded by WP_026783088.1.
- C'-(3-Indolyl)-glycerol 3-phosphate + L-Serine -> Glyceraldehyde 3-phosphate + H2O + L-Tryptophan in the cytosol. Tryptophan synthase (indoleglycerol phosphate) (EC 4.2.1.20), encoded by (WP_026783600.1 and WP_026785033.1) or (WP_026785032.1 and WP_026785033.1).
- H2O + L-Tryptophan <-> Indole + Ammonium + Pyruvate in the cytosol. Tryptophanase (L-tryptophan) (EC 4.1.99.1), encoded by WP_053240081.1.
- Indole + L-Serine -> H2O + L-Tryptophan in the cytosol. Tryptophan synthase (indole) (EC 4.2.1.20), encoded by WP_026785033.1.
- C'-(3-Indolyl)-glycerol 3-phosphate -> Glyceraldehyde 3-phosphate + Indole in the cytosol. Tryptophan synthase (indoleglycerol phosphate) (EC 4.2.1.20), encoded by WP_026785032.1.
- 2-Oxoglutarate + L-Phenylalanine <-> L-Glutamate + Phenylpyruvate in the cytosol. Phenylalanine transaminase (EC 2.6.1.9), encoded by WP_026782034.1 or WP_026782532.1 or WP_026783415.1 or WP_026783699.1 or WP_026783842.1 or WP_026784364.1 or WP_026784371.1 or WP_026784964.1.
- 2-Oxoglutarate + L-Tyrosine <-> 3-(4-Hydroxyphenyl)pyruvate + L-Glutamate in the cytosol. Tyrosine transaminase (EC 2.6.1.1, 2.6.1.5, 2.6.1.57), encoded by WP_026782034.1 or WP_026783415.1 or WP_026783699.1 or WP_026783842.1 or WP_026784371.1 or WP_026784964.1.
- CoA + Phenylpyruvate + Ferredoxin (oxidized form 4:2) <-> CO2 + H+ + Phenylacetyl-CoA + Ferredoxin (reduced form 4:2) in the cytosol. Indolepyruvate ferredoxin oxidoreductase (phenylpyvurate), no gene assigned.
- Chorismate -> Prephenate in the cytosol. Chorismate mutase (EC 5.4.99.5), encoded by WP_026781997.1 or WP_053240153.1.
- NAD+ + Prephenate -> 3-(4-Hydroxyphenyl)pyruvate + CO2 + NADH in the cytosol. Prephenate dehydrogenase (EC 1.3.1.12), encoded by WP_026783843.1 or WP_053240115.1 or WP_053240153.1.
- H+ + Prephenate -> CO2 + H2O + Phenylpyruvate in the cytosol. Prephenate dehydratase (EC 4.2.1.91), encoded by WP_026781997.1.

Genes: WP_026783087.1, WP_026783639.1, WP_026782489.1, WP_026783638.1, WP_026781997.1, WP_053240153.1, WP_026783194.1, WP_026783739.1, WP_026783238.1, WP_026783440.1, WP_026783088.1, WP_026782034.1, WP_026782532.1, WP_026783415.1, WP_026783699.1, WP_026783842.1, WP_026784364.1, WP_026784371.1, WP_026784964.1, WP_026783843.1, WP_053240115.1, WP_026785034.1, WP_026782077.1, WP_026783013.1, WP_026785136.1, WP_053239718.1, WP_053240081.1, WP_026783600.1, WP_026785033.1, WP_026785032.1